Sphingolipid metabolism in Amanita muscaria Koide BX008
Subsystem of Amanita_muscaria_koide_bx008_gca_000827485.Amanita_muscaria_Koide_BX008_v1.0 (zoey-rw/soil_microbe_GEMs), a genome-scale metabolic model of Amanita muscaria Koide BX008. It holds 26 reactions and 8 genes.
The model file names no subsystems; reactions are grouped by the subsystem or pathway that their identifiers have in BiGG, VMH, KEGG or MetaCyc, so a group may be only a fragment of its pathway.

1. acyl-CoA:sphingosine N-acyltransferase (2.3.1.24) (UF00975_C)
   tetracosanoyl-CoA + sphingosine(1+) => coenzyme A(4-) + ceramide C (C24) + H+  (cytosol)
   Genes: KIL68063

2. dihydroceramide.ferrocytochrome b5:oxygen oxidoreductase (4.5-dehydrogenating) (1.14.19.17) (UF00441_C)
   ceramide C (C24) + 2 H+ + 2 ferrocytochrome b5 + 2 dioxygen => ceramide D (C24) + H2O + 2 ferricytochrome b5  (cytosol)
   Genes: KIL55826

3. acyl-CoA:sphingosine N-acyltransferase (2.3.1.24) (UF00976_C)
   hexacosanoyl-CoA + sphingosine(1+) => coenzyme A(4-) + ceramide C (C26) + H+  (cytosol)
   Genes: KIL68063

4. dihydroceramide.ferrocytochrome b5:oxygen oxidoreductase (4.5-dehydrogenating) (1.14.19.17) (UF00442_C)
   ceramide C (C26) + 2 H+ + 2 ferrocytochrome b5 + 2 dioxygen => ceramide D (C26) + H2O + 2 ferricytochrome b5  (cytosol)
   Genes: KIL55826

5. Palmitoyl-CoA:L-serine C-palmitoyltransferase (decarboxylating) (2.3.1.50) (UF01035_C)
   H+ + palmitoyl-CoA(4-) + L-serine zwitterion => 3-dehydrosphinganinium(1+) + CO2 + coenzyme A(4-)  (cytosol)
   Genes: KIL66072

6. Sphinganine:NADP+ 3-oxidoreductase (1.1.1.102) (UF00044_C)
   3-dehydrosphinganinium(1+) + H+ + NADPH(4-) => NADP(3-) + sphinganine(1+)  (cytosol)
   Genes: KIL68035

7. sphinganine,ferrocytochrome b5:oxygen oxidoreductase (C4-hydroxylating)(1.14.18.5) (UF00425_C)
   2 H+ + 2 ferrocytochrome b5 + dioxygen + sphinganine(1+) => H2O + 2 ferricytochrome b5 + phytosphingosine(1+)  (cytosol)
   Genes: KIL55826

8. acyl-CoA:sphingosine N-acyltransferase (2.3.1.24|2.3.1.291) (UF00979_C)
   phytosphingosine(1+) + tetracosanoyl-CoA => ceramide B (C24) + coenzyme A(4-) + H+  (cytosol)
   Genes: KIL68063

9. dihydroceramide.ferrocytochrome b5:oxygen oxidoreductase (4.5-dehydrogenating) (1.14.19.17) (UF00443_C)
   ceramide B (C24) + 2 H+ + 2 ferrocytochrome b5 + dioxygen => ceramide C (C24) + 3 H2O + 2 ferricytochrome b5  (cytosol)
   Genes: KIL55826

10. N-Acylsphingosine amidohydrolase (3.5.1.23) (UF01764_C)
   ceramide B (C24) + H2O => phytosphingosine(1+) + lignocerate  (cytosol)
   Genes: KIL62472

11. acyl-CoA:sphingosine N-acyltransferase (2.3.1.24|2.3.1.291) (UF00980_C)
   hexacosanoyl-CoA + phytosphingosine(1+) => ceramide B (C26) + coenzyme A(4-) + H+  (cytosol)
   Genes: KIL68063

12. dihydroceramide.ferrocytochrome b5:oxygen oxidoreductase (4.5-dehydrogenating) (1.14.19.17) (UF00444_C)
   ceramide B (C26) + 2 H+ + 2 ferrocytochrome b5 + dioxygen => ceramide C (C26) + 3 H2O + 2 ferricytochrome b5  (cytosol)
   Genes: KIL55826

13. N-Acylsphingosine amidohydrolase (3.5.1.23) (UF01765_C)
   ceramide B (C26) + H2O => cerotate + phytosphingosine(1+)  (cytosol)
   Genes: KIL62472

14. acyl-CoA:sphingosine N-acyltransferase (2.3.1.24) (UF00977_C)
   hexacosanoyl-CoA + sphinganine(1+) => ceramide A (C26) + coenzyme A(4-) + H+  (cytosol)
   Genes: KIL68063

15. dihydroceramide.ferrocytochrome b5:oxygen oxidoreductase (4.5-dehydrogenating) (1.14.19.17) (UF00438_C)
   ceramide A (C26) + 2 ferrocytochrome c + dioxygen + 2 H+ => ceramide C (C26) + 2 ferricytochrome c + 2 H2O  (cytosol)
   Genes: KIL55826

16. dihydroceramide.ferrocytochrome b5:oxygen oxidoreductase (4.5-dehydrogenating) (1.14.19.17) (UF00440_C)
   ceramide A (C26) + 2 H+ + 2 ferrocytochrome b5 + dioxygen => ceramide B (C26) + H2O + 2 ferricytochrome b5  (cytosol)
   Genes: KIL55826

17. N-Acylsphingosine amidohydrolase (3.5.1.23) (UF01763_C)
   ceramide A (C26) + H2O => cerotate + sphinganine(1+)  (cytosol)
   Genes: KIL62472

18. acyl-CoA:sphingosine N-acyltransferase (2.3.1.24|2.3.1.291) (UF00978_C)
   sphinganine(1+) + tetracosanoyl-CoA => ceramide A (C24) + coenzyme A(4-) + H+  (cytosol)
   Genes: KIL68063

19. dihydroceramide.ferrocytochrome b5:oxygen oxidoreductase (4.5-dehydrogenating) (1.14.19.17) (UF00437_C)
   ceramide A (C24) + 2 ferrocytochrome c + dioxygen + 2 H+ => ceramide C (C24) + 2 ferricytochrome c + 2 H2O  (cytosol)
   Genes: KIL55826

20. dihydroceramide.ferrocytochrome b5:oxygen oxidoreductase (4.5-dehydrogenating) (1.14.19.17) (UF00439_C)
   ceramide A (C24) + 2 H+ + 2 ferrocytochrome b5 + dioxygen => ceramide B (C24) + H2O + 2 ferricytochrome b5  (cytosol)
   Genes: KIL55826

21. N-Acylsphingosine amidohydrolase (3.5.1.23) (UF01762_C)
   ceramide A (C24) + H2O => sphinganine(1+) + lignocerate  (cytosol)
   Genes: KIL62472

22. ATP:sphinganine 1-phosphotransferase (2.7.1.91) (UF01401_C)
   ATP(4-) + sphinganine(1+) => ADP(3-) + H+ + sphinganine 1-phosphate  (cytosol)
   Genes: KIL69789

23. 3-sn-phosphatidate phosphohydrolase (3.1.3.4) (UF01636_C)
   H2O + sphinganine 1-phosphate => phosphate + sphinganine(1+)  (cytosol)
   Genes: KIL70297

24. ATP:sphingosine 1-phosphotransferase (2.7.1.91) (UF01402_C)
   ATP(4-) + sphingosine(1+) => ADP(3-) + H+ + sphingosine 1-phosphate(1-)  (cytosol)
   Genes: KIL69789

25. Sphingomyelin cholinephosphohydrolase (3.1.4.12) (UF01696_C)
   sphingomyelin 26 + H2O => ceramide C (C26) + choline phosphate(1-)  (cytosol)
   Genes: KIL61066

26. Sphingomyelin cholinephosphohydrolase (3.1.4.12) (UF01697_C)
   sphingomyelin 24 + H2O => ceramide C (C24) + choline phosphate(1-)  (cytosol)
   Genes: KIL61066

Genes: KIL68035, KIL55826, KIL68063, KIL66072, KIL69789, KIL70297, KIL62472, KIL61066